# RNA biosynthesis > organelle machinery > RNA polymerase activities > plastid-encoded RNA polymerase (PEP) complex > regulatory co-factor components > component TAC16

Organism: Medicago truncatula
Source: MapMan bin assignment (PLAZA 5.0)

Genes assigned to this bin (1):
- Medtr4g064750

Identifier: 15.6.1.2.3.6
Parent bin: RNA biosynthesis > organelle machinery > RNA polymerase activities > plastid-encoded RNA polymerase (PEP) complex > regulatory co-factor components
